Terpenoid backbone biosynthesis - Crateriforma spongiae
KEGG pathway cspn00900
Organism: Crateriforma spongiae (Prokaryotes > Bacteria > Planctomycetota > Crateriforma)
Derived from the reference map by orthology, which does not show that the pathway is active here.
Only part of this genome's gene assignments is listed here.
Class: Metabolism > Metabolism of terpenoids and polyketides

[C10-C20 isoprenoid biosynthesis, bacteria (module M00364, partly present)]
Step 1: Dimethylallyl diphosphate + Isopentenyl diphosphate => Geranyl diphosphate. Dimethylallyl diphosphate + Isopentenyl diphosphate <=> Diphosphate + Geranyl diphosphate (R01658, EC 2.5.1.1). Catalysed by geranylgeranyl diphosphate synthase, type II: ACLV6H_20935.
Step 2: Geranyl diphosphate + Isopentenyl diphosphate => trans,trans-Farnesyl diphosphate. Geranyl diphosphate + Isopentenyl diphosphate <=> Diphosphate + trans,trans-Farnesyl diphosphate (R02003, EC 2.5.1.10). Catalysed by geranylgeranyl diphosphate synthase, type II: ACLV6H_20935.
Step 3: trans,trans-Farnesyl diphosphate + Isopentenyl diphosphate => Geranylgeranyl diphosphate. trans,trans-Farnesyl diphosphate + Isopentenyl diphosphate <=> Diphosphate + Geranylgeranyl diphosphate (R02061, EC 2.5.1.29). Catalysed by geranylgeranyl diphosphate synthase, type II: ACLV6H_20935.

[Further reactions]
* 1-Deoxy-D-xylulose 5-phosphate => 2-C-Methyl-D-erythritol 4-phosphate. 2-C-Methyl-D-erythritol 4-phosphate + NADP+ <=> 1-Deoxy-D-xylulose 5-phosphate + NADPH + H+ (R05688, EC 1.1.1.267). Catalysed by 1-deoxy-D-xylulose-5-phosphate reductoisomerase: dxr (ACLV6H_06090).
* 2-C-Methyl-D-erythritol 2,4-cyclodiphosphate => 1-Hydroxy-2-methyl-2-butenyl 4-diphosphate. 2-C-Methyl-D-erythritol 2,4-cyclodiphosphate + 2 Reduced ferredoxin <=> 1-Hydroxy-2-methyl-2-butenyl 4-diphosphate + H2O + 2 Oxidized ferredoxin (R08689, EC 1.17.7.1). Catalysed by (E)-4-hydroxy-3-methylbut-2-enyl-diphosphate synthase: ispG (ACLV6H_05460).
* 2-C-Methyl-D-erythritol 2,4-cyclodiphosphate => 1-Hydroxy-2-methyl-2-butenyl 4-diphosphate. 1-Hydroxy-2-methyl-2-butenyl 4-diphosphate + H2O + Oxidized flavodoxin <=> 2-C-Methyl-D-erythritol 2,4-cyclodiphosphate + Reduced flavodoxin (R10859, EC 1.17.7.3). Catalysed by (E)-4-hydroxy-3-methylbut-2-enyl-diphosphate synthase: ispG.
* trans,trans-Farnesyl diphosphate => di-trans,poly-cis-Undecaprenyl diphosphate. trans,trans-Farnesyl diphosphate + 8 Isopentenyl diphosphate <=> di-trans,poly-cis-Undecaprenyl diphosphate + 8 Diphosphate (R06447, EC 2.5.1.31). Catalysed by undecaprenyl diphosphate synthase: uppS (ACLV6H_19230).
